Fatty acid biosynthesis in Clostridium taeniosporum

Class: Lipid metabolism. Proteins placed by automatic annotation (unreviewed entries).

Member: beta-ketoacyl-[acyl-carrier-protein] synthase III (EC 2.3.1.180); branched-chain beta-ketoacyl-[acyl-carrier-protein] synthase (EC 2.3.1.300). Genes: fabH (BGI42_05245, A0A1D7XIK2)
  malonyl-[ACP] + acetyl-CoA + H(+) = 3-oxobutanoyl-[ACP] + CO2 + CoA [RHEA:12080]
  2-methylpropanoyl-CoA + malonyl-[ACP] + H(+) = 4-methyl-3-oxopentanoyl-[ACP] + CO2 + CoA [RHEA:42268]
  3-methylbutanoyl-CoA + malonyl-[ACP] + H(+) = 5-methyl-3-oxohexanoyl-[ACP] + CO2 + CoA [RHEA:42272]
  (2S)-2-methylbutanoyl-CoA + malonyl-[ACP] + H(+) = (4S)-4-methyl-3-oxohexanoyl-[ACP] + CO2 + CoA [RHEA:42276]
Member: 3-oxoacyl-[acyl-carrier-protein] reductase (EC 1.1.1.100). Genes: BGI42_05265 (A0A1D7XJ09)
  a (3R)-hydroxyacyl-[ACP] + NADP(+) = a 3-oxoacyl-[ACP] + NADPH + H(+) [RHEA:17397]
Member: beta-ketoacyl-[acyl-carrier-protein] synthase I (EC 2.3.1.41); beta-ketoacyl-[acyl-carrier-protein] synthase II (EC 2.3.1.179). Genes: fabF (BGI42_05270, A0A1D7XIK7)
  a fatty acyl-[ACP] + malonyl-[ACP] + H(+) = a 3-oxoacyl-[ACP] + holo-[ACP] + CO2 [RHEA:22836]
  (9Z)-hexadecenoyl-[ACP] + malonyl-[ACP] + H(+) = 3-oxo-(11Z)-octadecenoyl-[ACP] + holo-[ACP] + CO2 [RHEA:55040]
Other members. Genes: acpP (BGI42_05250, A0A1D7XIJ9), accB (BGI42_05275, A0A1D7XIM0), acpP (BGI42_05675, A0A1D7XJJ0)
